Purine nucleoside salvage in Nocardia farcinica IFM 10152

Class: Purine metabolism. Proteins placed by automatic annotation (unreviewed entries).

Member: purine-nucleoside phosphorylase (EC 2.4.2.1). Genes: NFA_9610 (Q5Z185)
  a purine 2'-deoxy-D-ribonucleoside + phosphate = a purine nucleobase + 2-deoxy-alpha-D-ribose 1-phosphate [RHEA:36431]
